Novobiocin biosynthesis - Sinomonas cyclohexanicum
KEGG pathway ccyc00401
Organism: Sinomonas cyclohexanicum (Prokaryotes > Bacteria > Actinomycetota > Sinomonas)
Genes are placed on KEGG's reference pathway by orthology. The organism may not use every step.
Class: Metabolism > Biosynthesis of other secondary metabolites

Reactions
L-Tyrosine <=> 3-(4-Hydroxyphenyl)pyruvate. L-Tyrosine + 2-Oxoglutarate <=> 3-(4-Hydroxyphenyl)pyruvate + L-Glutamate (R00734, EC 2.6.1.1, 2.6.1.9). Catalysed by aspartate aminotransferase: SCMU_30320; histidinol-phosphate aminotransferase: pat_1 (SCMU_02170), hisC (SCMU_16280), pat_2 (SCMU_38040).
Prephenate => 3-(4-Hydroxyphenyl)pyruvate. Prephenate + NAD+ <=> 3-(4-Hydroxyphenyl)pyruvate + CO2 + NADH + H+ (R01728, EC 1.3.1.12). Catalysed by prephenate dehydrogenase: SCMU_17360.
